AGORA2 Aminivibrio pyruvatiphilus DSM 25964: Glycine, serine, alanine, and threonine metabolism
Organism: Aminivibrio pyruvatiphilus DSM 25964
19 reactions and 30 genes.

- L-aspartate + ATP -> 4-Phospho-L-aspartate + ADP in the cytosol. aspartate kinase, irreversible, encoded by Aminivibrio_pyruvatiphilus_DSM_25964__.RAST.CDS.838 or Aminivibrio_pyruvatiphilus_DSM_25964__.RAST.CDS.2801.
- L-Aspartate 4-semialdehyde + Nicotinamide adenine dinucleotide phosphate + hydrogenphosphate <-> 4-Phospho-L-aspartate + proton + Nicotinamide adenine dinucleotide phosphate - reduced in the cytosol. aspartate-semialdehyde dehydrogenase (EC 1.2.1.11), encoded by Aminivibrio_pyruvatiphilus_DSM_25964__.RAST.CDS.2101.
- L-serine + 5,6,7,8-Tetrahydrofolate <-> Glycine + Water + 5,10-Methylenetetrahydrofolate in the cytosol. Glycine Hydroxymethyltransferase, Reversible (EC 2.1.2.1), encoded by Aminivibrio_pyruvatiphilus_DSM_25964__.RAST.CDS.2141 or Aminivibrio_pyruvatiphilus_DSM_25964__.RAST.CDS.2789.
- Glycine + proton + Lipoylprotein -> S-Aminomethyldihydrolipoylprotein + Carbon dioxide in the cytosol. glycine-cleavage complex (EC 1.4.4.2), encoded by Aminivibrio_pyruvatiphilus_DSM_25964__.RAST.CDS.713 or Aminivibrio_pyruvatiphilus_DSM_25964__.RAST.CDS.712.
- S-Aminomethyldihydrolipoylprotein + 5,6,7,8-Tetrahydrofolate -> Dihydrolipolprotein + 5,10-Methylenetetrahydrofolate + Ammonium in the cytosol. glycine cleavage complex (EC 2.1.2.10), encoded by Aminivibrio_pyruvatiphilus_DSM_25964__.RAST.CDS.710 and Aminivibrio_pyruvatiphilus_DSM_25964__.RAST.CDS.711.
- Dihydrolipolprotein + Nicotinamide adenine dinucleotide -> proton + Lipoylprotein + Nicotinamide adenine dinucleotide - reduced in the cytosol. glycine-cleavage complex (EC 1.8.1.4), encoded by (Aminivibrio_pyruvatiphilus_DSM_25964__.RAST.CDS.2316 or Aminivibrio_pyruvatiphilus_DSM_25964__.RAST.CDS.3207) or (Aminivibrio_pyruvatiphilus_DSM_25964__.RAST.CDS.711 and unknown gene) or (Aminivibrio_pyruvatiphilus_DSM_25964__.RAST.CDS.711 and Aminivibrio_pyruvatiphilus_DSM_25964__.RAST.CDS.712 and Aminivibrio_pyruvatiphilus_DSM_25964__.RAST.CDS.713).
- Acetyl-CoA + Glycine <-> L-2-amino-3-oxobutanoic acid + Coenzyme A in the cytosol. glycine C-acetyltransferase (EC 2.3.1.29), encoded by Aminivibrio_pyruvatiphilus_DSM_25964__.RAST.CDS.2972.
- L-homoserine + Nicotinamide adenine dinucleotide <-> L-Aspartate 4-semialdehyde + proton + Nicotinamide adenine dinucleotide - reduced in the cytosol. homoserine dehydrogenase (NADH) (EC 1.1.1.3), encoded by Aminivibrio_pyruvatiphilus_DSM_25964__.RAST.CDS.839.
- L-homoserine + Nicotinamide adenine dinucleotide phosphate <-> L-Aspartate 4-semialdehyde + proton + Nicotinamide adenine dinucleotide phosphate - reduced in the cytosol. homoserine dehydrogenase (NADPH) (EC 1.1.1.3), encoded by Aminivibrio_pyruvatiphilus_DSM_25964__.RAST.CDS.839.
- ATP + L-homoserine -> ADP + proton + O-phosphonato-L-homoserine(2-) in the cytosol. homoserine kinase (EC 2.7.1.39), encoded by Aminivibrio_pyruvatiphilus_DSM_25964__.RAST.CDS.1809.
- Water + O-phosphonato-L-homoserine(2-) -> hydrogenphosphate + L-threonine in the cytosol. Threonine Synthase (EC 4.2.3.1), encoded by Aminivibrio_pyruvatiphilus_DSM_25964__.RAST.CDS.1808 or Aminivibrio_pyruvatiphilus_DSM_25964__.RAST.CDS.2006 or Aminivibrio_pyruvatiphilus_DSM_25964__.RAST.CDS.2140.
- L-threonine -> Acetaldehyde + Glycine in the cytosol. Threonine aldolase, encoded by Aminivibrio_pyruvatiphilus_DSM_25964__.RAST.CDS.2948.
- Nicotinamide adenine dinucleotide + L-threonine -> L-2-amino-3-oxobutanoic acid + proton + Nicotinamide adenine dinucleotide - reduced in the cytosol. L-threonine dehydrogenase (EC 1.1.1.103), encoded by Aminivibrio_pyruvatiphilus_DSM_25964__.RAST.CDS.2971.
- L-threonine -> 2-Oxobutanoate + Ammonium in the cytosol. L-Threonine Deaminase (EC 4.3.1.19), encoded by Aminivibrio_pyruvatiphilus_DSM_25964__.RAST.CDS.128 or Aminivibrio_pyruvatiphilus_DSM_25964__.RAST.CDS.1516.
- 2-Oxobutanoate + Coenzyme A + Nicotinamide adenine dinucleotide -> Carbon dioxide + Nicotinamide adenine dinucleotide - reduced + Propanoyl-CoA in the cytosol. 2-Oxobutanoate Dehydrogenase, Cytosolic, no gene assigned.
- 3-Phospho-D-glycerate + Nicotinamide adenine dinucleotide <-> 3-phosphonatooxypyruvate(3-) + proton + Nicotinamide adenine dinucleotide - reduced in the cytosol. 3-Phospho-D-glycerateNAD+ 2-oxidoreductase (EC 1.1.1.95), encoded by Aminivibrio_pyruvatiphilus_DSM_25964__.RAST.CDS.364 or Aminivibrio_pyruvatiphilus_DSM_25964__.RAST.CDS.547 or Aminivibrio_pyruvatiphilus_DSM_25964__.RAST.CDS.486 or Aminivibrio_pyruvatiphilus_DSM_25964__.RAST.CDS.3125 or Aminivibrio_pyruvatiphilus_DSM_25964__.RAST.CDS.996 or Aminivibrio_pyruvatiphilus_DSM_25964__.RAST.CDS.461.
- 3-phosphonatooxypyruvate(3-) + L-glutamate -> 2-Oxoglutarate + O-Phospho-L-serine in the cytosol. Phosphoserine Transaminase (EC 2.6.1.52), encoded by Aminivibrio_pyruvatiphilus_DSM_25964__.RAST.CDS.487.
- Water + O2 + Sarcosine -> formaldehyde + Glycine + Hydrogen peroxide in the cytosol. sarcosine oxidase (EC 1.5.3.1), encoded by unknown gene and Aminivibrio_pyruvatiphilus_DSM_25964__.RAST.CDS.34.
- D-serine -> Ammonium + Pyruvate in the cytosol. d_Serine deaminase (EC 4.3.1.18), encoded by Aminivibrio_pyruvatiphilus_DSM_25964__.RAST.CDS.3118.

Genes: Aminivibrio_pyruvatiphilus_DSM_25964__.RAST.CDS.2101, Aminivibrio_pyruvatiphilus_DSM_25964__.RAST.CDS.838, Aminivibrio_pyruvatiphilus_DSM_25964__.RAST.CDS.2801, Aminivibrio_pyruvatiphilus_DSM_25964__.RAST.CDS.713, Aminivibrio_pyruvatiphilus_DSM_25964__.RAST.CDS.712, Aminivibrio_pyruvatiphilus_DSM_25964__.RAST.CDS.710, Aminivibrio_pyruvatiphilus_DSM_25964__.RAST.CDS.711, Aminivibrio_pyruvatiphilus_DSM_25964__.RAST.CDS.2316, Aminivibrio_pyruvatiphilus_DSM_25964__.RAST.CDS.3207, Aminivibrio_pyruvatiphilus_DSM_25964__.RAST.CDS.2141, Aminivibrio_pyruvatiphilus_DSM_25964__.RAST.CDS.2789, Aminivibrio_pyruvatiphilus_DSM_25964__.RAST.CDS.2972, Aminivibrio_pyruvatiphilus_DSM_25964__.RAST.CDS.839, Aminivibrio_pyruvatiphilus_DSM_25964__.RAST.CDS.1809, Aminivibrio_pyruvatiphilus_DSM_25964__.RAST.CDS.364, Aminivibrio_pyruvatiphilus_DSM_25964__.RAST.CDS.547, Aminivibrio_pyruvatiphilus_DSM_25964__.RAST.CDS.486, Aminivibrio_pyruvatiphilus_DSM_25964__.RAST.CDS.3125, Aminivibrio_pyruvatiphilus_DSM_25964__.RAST.CDS.996, Aminivibrio_pyruvatiphilus_DSM_25964__.RAST.CDS.461, Aminivibrio_pyruvatiphilus_DSM_25964__.RAST.CDS.487, Aminivibrio_pyruvatiphilus_DSM_25964__.RAST.CDS.34, Aminivibrio_pyruvatiphilus_DSM_25964__.RAST.CDS.3118, Aminivibrio_pyruvatiphilus_DSM_25964__.RAST.CDS.2948, Aminivibrio_pyruvatiphilus_DSM_25964__.RAST.CDS.2971, Aminivibrio_pyruvatiphilus_DSM_25964__.RAST.CDS.128, Aminivibrio_pyruvatiphilus_DSM_25964__.RAST.CDS.1516, Aminivibrio_pyruvatiphilus_DSM_25964__.RAST.CDS.1808, Aminivibrio_pyruvatiphilus_DSM_25964__.RAST.CDS.2006, Aminivibrio_pyruvatiphilus_DSM_25964__.RAST.CDS.2140